beta-Alanine metabolism - Imperialibacter sp. tig00000051
KEGG pathway imp00410
Organism: Imperialibacter sp. tig00000051 (Prokaryotes > Bacteria > Bacteroidota > Imperialibacter)
The steps and any description are KEGG's general ones. This genome's genes are matched to them by orthology.
Only part of this genome's gene assignments is listed here.
Class: Metabolism > Metabolism of other amino acids

Reactions:
Propanoyl-CoA <=> Propenoyl-CoA. Electron-transferring flavoprotein + Propanoyl-CoA <=> Reduced electron-transferring flavoprotein + Propenoyl-CoA (R04432, EC 1.3.8.1). Catalysed by butyryl-CoA dehydrogenase: ACMVP2_13300.
Propenoyl-CoA <=> 3-Hydroxypropionyl-CoA. 3-Hydroxypropionyl-CoA <=> Propenoyl-CoA + H2O (R03045, EC 4.2.1.17). Catalysed by 3-hydroxyacyl-CoA dehydrogenase / enoyl-CoA hydratase / 3-hydroxybutyryl-CoA epimerase: ACMVP2_11850.
beta-Alanine => Pantothenate. ATP + (R)-Pantoate + beta-Alanine <=> AMP + Diphosphate + Pantothenate (R02473, EC 6.3.2.1). Catalysed by pantoate--beta-alanine ligase: panC (ACMVP2_13600).
L-Aspartate => beta-Alanine. L-Aspartate <=> beta-Alanine + CO2 (R00489, EC 4.1.1.11). Catalysed by aspartate 1-decarboxylase: panD (ACMVP2_13605).
